# Nutrient uptake > nitrogen assimilation > systemic nitrogen signalling

Organism: Citrus clementina
Source: MapMan bin assignment (PLAZA 5.0)

Nutrient uptake > nitrogen assimilation > systemic nitrogen signalling > signalling polypeptide (CEP) (6):
- Ciclev10017790m.g
- Ciclev10027212m.g
- Ciclev10027209m.g
- Ciclev10027106m.g
- LOC18033909 (precursor of CEP9)
- LOC18042392 (precursor of CEP9)

Nutrient uptake > nitrogen assimilation > systemic nitrogen signalling > CEP-receptor kinase (CEPR) (2):
- LOC18049159 (receptor protein-tyrosine kinase CEPR2)
- LOC18049287 (receptor protein-tyrosine kinase CEPR1)

Nutrient uptake > nitrogen assimilation > systemic nitrogen signalling > signalling polypeptide (CEPD) (1):
- LOC18050169 (monothiol glutaredoxin-S9)

Identifier: 25.1.1
Parent bin: Nutrient uptake > nitrogen assimilation
Child terms with annotated genes: Nutrient uptake > nitrogen assimilation > systemic nitrogen signalling > signalling polypeptide (CEP) (6); Nutrient uptake > nitrogen assimilation > systemic nitrogen signalling > CEP-receptor kinase (CEPR) (2); Nutrient uptake > nitrogen assimilation > systemic nitrogen signalling > signalling polypeptide (CEPD) (1)
